One subsystem of Gut microbiome atlas model msp_1261, a genome-scale metabolic model of unclassified Clostridiales 2 (metagenomic species pangenome msp_1261): 37 reactions.
The model file names no subsystems; reactions are grouped by the subsystem or pathway that their identifiers have in BiGG, VMH, KEGG or MetaCyc, so a group may be only a fragment of its pathway.

reaction | equation | compartment | EC | gene rule | PMID
Cytidine-5'-monophosphate phosphoribo(deoxyribo)hydrolase | H2O + CMP <-> ribose-5-phosphate + Cytosine | cytosol | 3.2.2.10 | - | -
Cytidine:orthophosphate alpha-D-ribosyltransferase | Phosphate + H+ + Cytidine <-> Cytosine + Ribose 1-phosphate | cytosol | 2.4.2.2 | - | -
Uridine:orthophosphate ribosyltransferase | Phosphate + H+ + Uridine <-> Uracil + Ribose 1-phosphate | cytosol | 2.4.2.2, 2.4.2.3 | - | -
deoxyuridine:orthophosphate 2-deoxy-D-ribosyltransferase | Phosphate + H+ + Deoxyuridine <-> Uracil + deoxyribose-1-phosphate | cytosol | 2.4.2.1, 2.4.2.4, 2.4.2.23, 2.4.2.2 | - | -
Thymidine:orthophosphate deoxyribosyltransferase | Phosphate + H+ + Thymidine <-> Thymine + deoxyribose-1-phosphate | cytosol | 2.4.2.4 | - | -
Cytidine-5'-monophosphate phosphohydrolase | H2O + CMP -> Phosphate + H+ + Cytidine | cytosol | 3.1.3.5, 3.1.3.5 | - | -
ATP:cytidine 5'-phosphotransferase | ATP + Cytidine -> ADP + CMP | cytosol | 2.7.1.48 | - | -
UTP:cytidine 5'-phosphotransferase | UTP + Cytidine -> UDP + CMP | cytosol | 2.7.1.48 | - | -
GTP:cytidine 5'-phosphotransferase | GTP + Cytidine -> GDP + CMP | cytosol | 2.7.1.48 | - | -
ITP:cytidine 5'-phosphotransferase | ITP + Cytidine -> CMP + IDP | cytosol | 2.7.1.48 | - | -
dGTP:cytidine 5'-phosphotransferase | dGTP + Cytidine -> CMP + dGDP | cytosol | 2.7.1.48 | - | -
dUTP:cytidine 5'-phosphotransferase | dUTP + Cytidine -> CMP + dUDP | cytosol | 2.7.1.48 | - | -
ATP:CMP phosphotransferase | ATP + CMP <-> ADP + CDP | cytosol | 2.7.4.14 | - | -
Carbon-dioxide:L-glutamine amido-ligase (ADP-forming, | H2O + 2 ATP + L-Glutamine + H2CO3 -> 2 ADP + Phosphate + L-Glutamate + H+ + Carbamoylphosphate | cytosol | 6.3.5.5 | - | -
P1,P4-Bis(5'-nucleosyl)-tetraphosphate nucleotidohydrolase | H2O + UppppU -> UTP + UMP | cytosol | 3.6.1.17 | - | -
UTP:ammonia ligase(ADP-forming) | ATP + NH3 + UTP <-> ADP + Phosphate + CTP + 2 H+ | cytosol | 6.3.4.2 | - | -
UTP:ammonia ligase(ADP-forming) | H2O + ATP + L-Glutamine + UTP -> ADP + Phosphate + L-Glutamate + CTP + 2 H+ | cytosol | 6.3.4.2 | - | -
UTP:uridine 5'-phosphotransferase | UTP + Uridine -> UDP + UMP | cytosol | 2.7.1.48 | - | -
ATP:nucleoside-phosphate phosphotransferase | ATP + UMP <-> ADP + UDP | cytosol | 2.7.4.4, 2.7.4.14, 2.7.4.22, 2.7.4.- | - | -
Uridine 5'-monophosphate phosphohydrolase | H2O + UMP -> Phosphate + H+ + Uridine | cytosol | 3.1.3.5, 3.1.3.5 | - | -
ATP:uridine 5'-phosphotransferase | ATP + Uridine -> ADP + UMP | cytosol | 2.7.1.48 | - | -
GTP:uridine 5'-phosphotransferase | GTP + Uridine -> GDP + UMP | cytosol | 2.7.1.48 | - | -
ITP:uridine 5'-phosphotransferase | ITP + Uridine -> IDP + UMP | cytosol | 2.7.1.48 | - | -
dGTP:uridine 5'-phosphotransferase | dGTP + Uridine -> UMP + dGDP | cytosol | 2.7.1.48 | - | -
dUTP:uridine 5'-phosphotransferase | Uridine + dUTP -> UMP + dUDP | cytosol | 2.7.1.48 | - | -
Ribonucleotide reductase: UTP | UTP + trdrd -> H2O + dUTP + trdox | cytosol | 1.17.4.2 | - | -
dUTP nucleotidohydrolase | H2O + dUTP -> PPi + dUMP | cytosol | 3.6.1.19, 3.6.1.23 | - | -
5'-nucleotidase (dUMP) | H2O + dUMP -> Phosphate + H+ + Deoxyuridine | cytosol | 3.1.3.5, 3.1.3.5 | - | -
ATP:deoxyuridine 5'-phosphotransferase | ATP + Deoxyuridine -> ADP + dUMP | cytosol | 2.7.1.21 | - | -
(S)-Dihydroorotate:oxygen oxidoreductase | O2 + S-Dihydroorotate -> H2O2 + Orotate | cytosol | 1.3.3.1, 1.3.99.11 | - | -
(S)-Dihydroorotate amidohydrolase | H2O + S-Dihydroorotate <-> H+ + N-Carbamoyl-L-aspartate | cytosol | 3.5.2.3 | - | -
ATP:dTMP phosphotransferase | ATP + dTMP <-> ADP + dTDP | cytosol | 2.7.4.12, 2.7.4.9 | - | -
2',3'-Cyclic UMP 3'-nucleotidohydrolase | H2O + 2',3'-Cyclic UMP -> 3'-UMP | cytosol | 3.1.4.16 | - | -
Uridine 3'-monophosphate phosphohydrolase | H2O + 3'-UMP -> Phosphate + H+ + Uridine | cytosol | 3.1.3.6 | - | -
2',3'-Cyclic CMP 3'-nucleotidohydrolase | H2O + 2',3'-Cyclic CMP -> 3'-CMP | cytosol | 3.1.4.16 | - | -
Cytidine 3'-phosphate phosphohydrolase | H2O + 3'-CMP -> Phosphate + H+ + Cytidine | cytosol | 3.1.3.6 | - | -
TRDR | NADP + trdrd -> NADPH + H+ + trdox | cytosol | 1.6.4.5, 1.8.1.9 | - | -

Subsystem: Pyrimidine metabolism